Organism: Mus musculus (translated from human by orthology)

Regulation collected from pathway and interaction resources:
- Binding partners, no direction known: Sgcb [HINT, HPRD; PMID 33961781, 12189167]

Target: Sgcz
Identifier: Q8BX51
Protein name: Zeta-sarcoglycan